NAD biosynthesis in Nonlabens dokdonensis DSW-6

Genome GCF_000332115.1 (Bacteroidota); 6 of 9 orthologous groups present.

- NadC, Nicotinate-nucleotide pyrophosphorylase (COG0157; EC 2.4.2.19): DDD_RS15290 (WP_015363851.1, 288 aa)
  nicotinate beta-D-ribonucleotide + CO2 + diphosphate = quinolinate + 5-phospho-alpha-D-ribose 1-diphosphate + 2 H(+)
- PncB, Nicotinate phosphoribosyltransferase (COG1488; EC 6.3.4.21): DDD_RS03055 (WP_015361272.1, 484 aa)
  5-phospho-alpha-D-ribose 1-diphosphate + nicotinate + ATP + H2O = nicotinate beta-D-ribonucleotide + ADP + phosphate + diphosphate
- NadD, Nicotinate mononucleotide adenylyltransferase (COG1057; EC 2.7.7.18): DDD_RS07870 (WP_015362284.1, 196 aa)
  nicotinate beta-D-ribonucleotide + ATP + H(+) = deamido-NAD(+) + diphosphate
- NadE, NAD+ synthase (COG0171; EC 6.3.1.5): DDD_RS03850 (WP_015361440.1, 262 aa)
  deamido-NAD(+) + NH4(+) + ATP = AMP + diphosphate + NAD(+) + H(+)
- PncC, Nicotinamide mononucleotide deamidase (COG1546; EC 3.5.1.42): DDD_RS10705 (WP_015362872.1, 418 aa)
  beta-nicotinamide D-ribonucleotide + H2O = nicotinate beta-D-ribonucleotide + NH4(+)
- NadR3, Ribosylnicotinamide kinase (COG3172; EC 2.7.1.22): DDD_RS07200 (WP_015362144.1, 185 aa)
  beta-nicotinamide D-riboside + ATP = beta-nicotinamide D-ribonucleotide + ADP + H(+)
Not found in this genome: NadB (COG0029), NadA (COG0379), NadR (COG1056)
